5-phospho-alpha-D-ribose 1-diphosphate biosynthesis in Pelagerythrobacter rhizovicinus

Class: Metabolic intermediate biosynthesis. Proteins placed by automatic annotation (unreviewed entries).

Sub-pathway: 5-phospho-alpha-D-ribose 1-diphosphate from D-ribose 5-phosphate (route I)
Step 1 of 1: ribose-phosphate diphosphokinase (EC 2.7.6.1). Genes: prs (ETX26_13430, A0A4Q2KKB9)
  D-ribose 5-phosphate + ATP = 5-phospho-alpha-D-ribose 1-diphosphate + AMP + H(+) [RHEA:15609]
